Organism: Secale cereale
Source: MapMan bin assignment (PLAZA 5.0)

Assembly protein (1):
GWHGASIY015186

NDC80 outer complex (11):
GWHGASIY009041, GWHGASIY009060, GWHGASIY029562, GWHGASIY029563, GWHGASIY029883, GWHGASIY030913, GWHGASIY030915, GWHGASIY031095, GWHGASIY031097, GWHGASIY035478, GWHGASIY043633

Center protein (3):
GWHGASIY032176, GWHGASIY035893, GWHGASIY035904

MapMan bin: Cell cycle organisation > mitosis and meiosis > chromosome segregation > kinetochore proteins
Identifier: 13.3.2.3
Parent bin: Cell cycle organisation > mitosis and meiosis > chromosome segregation
Child terms with annotated genes: Cell cycle organisation > mitosis and meiosis > chromosome segregation > kinetochore proteins > kinetochore assembly protein (CENP-C) (1); Cell cycle organisation > mitosis and meiosis > chromosome segregation > kinetochore proteins > NDC80 outer kinetochore complex (11); Cell cycle organisation > mitosis and meiosis > chromosome segregation > kinetochore proteins > center kinetochore protein (Mis12) (3)
